TCA cycle VI (Helicobacter) in Fistulifera solaris
Subsystem of phaeogem Fistulifera solaris, a genome-scale metabolic model of Fistulifera solaris. It holds 5 reactions and 31 genes.

reaction | equation | compartment | EC | gene rule | PMID
CITSYN-RXN: citrate synthase | acetyl-CoA + H2O + oxaloacetate → citrate + CoA + H+ | cytosol | - | FisN_16Hh174 and FisN_16Lh174 | -
FUMHYDR-RXN: fumarate hydratase, class I | (S)-malate ⇌ fumarate + H2O | cytosol | - | (FisN_14Hh278 and FisN_14Lh278) or (FisN_9Hu360 and FisN_9Lh362 and FisN_UnNu106 and FisN_5Hu270) or (FisN_9Hh362) or (FisN_9Hu360 and FisN_9Lh362) or (FisN_4Lh585 and FisN_4Hh585) | -
R601-RXN: succinate dehydrogenase (ubiquinone) cytochrome b560 subunit | a menaquinol + fumarate ⇌ succinate + a menaquinone | cytosol | - | (FisN_10Lh148 and FisN_10Hh148) or (FisN_11Lh010 and FisN_11Hh010) or (FisN_18Lh084 and FisN_18Hh084) or (FisN_24Hh229 and FisN_24Lh229) or (FisN_15Hh182 and FisN_15Lh182) or (FisN_17Hh111 and FisN_17Lh111) | -
RXNI-2: 3-oxoacid CoA-transferase | succinyl-CoA + acetoacetate ⇌ succinate + acetoacetyl-CoA | cytosol | - | FisN_2Lh543 and FisN_2Hh543 | -
ISOCITDEH-RXN: isocitrate dehydrogenase | D-threo-isocitrate + NADP+ ⇌ 2-oxoglutarate + CO2 + NADPH | cytosol | - | (FisN_8Lh055 and FisN_8Hh055) or (FisN_7Hh268 and FisN_7Lh268) or (FisN_9Hh340 and FisN_9Lh340) | -

Genes: FisN_16Hh174, FisN_16Lh174, FisN_14Hh278, FisN_14Lh278, FisN_9Hu360, FisN_9Lh362, FisN_UnNu106, FisN_5Hu270, FisN_9Hh362, FisN_4Lh585, FisN_4Hh585, FisN_8Lh055, FisN_8Hh055, FisN_7Hh268, FisN_7Lh268, FisN_9Hh340, FisN_9Lh340, FisN_10Lh148, FisN_10Hh148, FisN_11Lh010, FisN_11Hh010, FisN_18Lh084, FisN_18Hh084, FisN_24Hh229, FisN_24Lh229, FisN_15Hh182, FisN_15Lh182, FisN_17Hh111, FisN_17Lh111, FisN_2Lh543, FisN_2Hh543